Organism: Amborella trichopoda
Source: AmborellaCyc enzyme list, placed on PMN pathways by enzyme name (computationally predicted pathway/genome database)

Reaction steps:
1. pyruvate + phosphate + ATP <=> H+ + phosphoenolpyruvate + AMP + diphosphate (EC 2.7.9.1)
   enzyme: pyruvate phosphate dikinase, encoded by V1.0_SCAFFOLD00025.163
2. phosphoenolpyruvate + hydrogen carbonate => phosphate + oxaloacetate (EC 4.1.1.31)
   enzyme: phosphoenolpyruvate carboxylase, encoded by V1.0_SCAFFOLD00024.351, V1.0_SCAFFOLD00021.28
3. acetyl-CoA + H2O + oxaloacetate => citrate + coenzyme A + H+ (EC 2.3.3.3, 2.3.3.16, 2.3.3.1)
   enzyme: citrate synthase, encoded by V1.0_SCAFFOLD00025.53, V1.0_SCAFFOLD00025.359, V1.0_SCAFFOLD00025.54, V1.0_SCAFFOLD00131.19, V1.0_SCAFFOLD00162.24
4. citrate <=> cis-aconitate + H2O (EC 4.2.1.3)
   enzyme: aconitase, encoded by V1.0_SCAFFOLD00115.1, V1.0_SCAFFOLD00001.143
5. cis-aconitate + H2O <=> D-threo-isocitrate (EC 4.2.1.3)
   enzyme: aconitase, encoded by V1.0_SCAFFOLD00115.1, V1.0_SCAFFOLD00001.143
6. D-threo-isocitrate + NADP+ <=> 2-oxoglutarate + CO2 + NADPH (EC 1.1.1.42)
   enzyme: isocitrate dehydrogenase, encoded by V1.0_SCAFFOLD00034.27, V1.0_SCAFFOLD00040.216, V1.0_SCAFFOLD00001.200, V1.0_SCAFFOLD00085.112, V1.0_SCAFFOLD00071.147, V1.0_SCAFFOLD00002.467, V1.0_SCAFFOLD00003.240
7. NAD+ + D-threo-isocitrate => 2-oxoglutarate + NADH + CO2 (EC 1.1.1.286, 1.1.1.41)
   enzyme: isocitrate dehydrogenase, encoded by V1.0_SCAFFOLD00034.27, V1.0_SCAFFOLD00040.216, V1.0_SCAFFOLD00001.200, V1.0_SCAFFOLD00085.112, V1.0_SCAFFOLD00071.147, V1.0_SCAFFOLD00002.467, V1.0_SCAFFOLD00003.240
   follows step 5
8. 2-oxoglutarate + L-glutamine + 2 reduced ferredoxin [iron-sulfur] cluster + 2 H+ => 2 L-glutamate + 2 oxidized ferredoxin [iron-sulfur] cluster (EC 1.4.7.1)
   enzyme: glutamate dehydrogenase (ferredoxin), encoded by V1.0_SCAFFOLD00063.73
   follows step 6
9. ammonium + L-glutamate + ATP => H+ + L-glutamine + ADP + phosphate (EC 6.3.1.2)
   enzyme: glutamine synthetase, encoded by V1.0_SCAFFOLD00025.110, V1.0_SCAFFOLD00025.125, V1.0_SCAFFOLD00140.38, V1.0_SCAFFOLD00060.52, V1.0_SCAFFOLD00060.55, V1.0_SCAFFOLD00006.116

Genes (24): V1.0_SCAFFOLD00025.163, V1.0_SCAFFOLD00024.351, V1.0_SCAFFOLD00021.28, V1.0_SCAFFOLD00025.53, V1.0_SCAFFOLD00025.359, V1.0_SCAFFOLD00025.54, V1.0_SCAFFOLD00131.19, V1.0_SCAFFOLD00162.24, V1.0_SCAFFOLD00115.1, V1.0_SCAFFOLD00001.143, V1.0_SCAFFOLD00034.27, V1.0_SCAFFOLD00040.216, V1.0_SCAFFOLD00001.200, V1.0_SCAFFOLD00085.112, V1.0_SCAFFOLD00071.147, V1.0_SCAFFOLD00002.467, V1.0_SCAFFOLD00003.240, V1.0_SCAFFOLD00063.73, V1.0_SCAFFOLD00025.110, V1.0_SCAFFOLD00025.125, V1.0_SCAFFOLD00140.38, V1.0_SCAFFOLD00060.52, V1.0_SCAFFOLD00060.55, V1.0_SCAFFOLD00006.116

Pathway name: L-glutamine biosynthesis III

Identifier: PWY-6549
Synonyms: L-glutamine biosynthesis (nitrogen remobilization from senescing leaves); glutamine biosynthesis (nitrogen remobilization from senescing leaves)
Pathway class: L-glutamine Biosynthesis
Linked pathways: pyruvate -> alanine degradation III
Evidence in the reference record: experimental
References: PMID 20202167

Summary (from the reference record of this pathway):
General Background In plants, the protein levels in seeds influence seed survival in natural settings and help determine the seeds' nutritional value and processing properties when they are grown for human and animal consumption. A large fraction of this protein content may be derived from the remobilization of nitrogen from proteins in senescing leaves [PMID 11244107, 16690166, 17244043]. This nitrogen can be transported in the form of amino acids, prinicipally glutamine, through the phloem. Improving the efficiency of this process could lead to the production of seed-based crops with higher protein levels [PMID 20202167]. One of the enzymes in this pathway, pyruvate, orthodiphosphate dikinase (PPDK), plays a prominent role in photosynthesis in C4 plants such as Zea mays (maize), yet it is also expressed in C3 plants, such as Arabidopsis thaliana col. This pathway may help to explain the physiological function of PPDK in C3 plants [PMID 20202167]. Interestingly, in all plant species studied to date, both a cytosolic and a chloroplastic isoform of the PPDK enzyme are generated from alternative promoters upstream of the same chromosomal locus. Over-expression of the cytosolic form of this enzyme in Arabidopsis during senescence can lead to an increase in seed weight and seed nitrogen content indicating that this form of the enzyme may be important for nitrogen remobilization [PMID 20202167]. About This Pathway Portions of this pathway likely occurs in several subcellular compartments, notably, the cytosol, mitochondria, and chloroplast. The pyruvate that initally feeds into this pathway may be derived from the deamination of some amino acids, such as threonine, glycine, serine, alanine, and cysteine. Starting with pyruvate, after the sequential activities of cytosolic PPDK and PEP carboxylase, the oxaloacetate (OAA) produced can flow into the TCA cycle in the mitochondria where it can be converted to citrate. The citrate may be metabolized in the mitochondria or the cytosol by aconitase. The subsequent transformation of isocitrate into 2-oxoglutarate can be catalyzed by NAD+-dependent isocitrate dehydrogenase in the mitochondria [PMID 16527867] or by NADP+-dependent isocitrate dehydrogenase in the cytosol [PMID 20199623, 20202167]. In the chloroplast, this 2-oxoglutarate carbon skeleton can then be transformed into a nitrogen-transporting amino acid by the activities of glutamate synthase and glutamine synthase. The resulting L-glutamine can then be exported to seeds through the phloem [PMID 20202167].
